Fatty acid biosynthesis in Nocardioides currus

Class: Lipid metabolism. Proteins placed by automatic annotation (unreviewed entries).

Member: beta-ketoacyl-[acyl-carrier-protein] synthase III (EC 2.3.1.180). Genes: fabH (C7S10_21015, A0A2R7YRC6), fabH (C7S10_09765, A0A2R7YY29)
  malonyl-[ACP] + acetyl-CoA + H(+) = 3-oxobutanoyl-[ACP] + CO2 + CoA [RHEA:12080]
Member: beta-ketoacyl-[acyl-carrier-protein] synthase I (EC 2.3.1.41); beta-ketoacyl-[acyl-carrier-protein] synthase II (EC 2.3.1.179). Genes: C7S10_21005 (A0A2R7YRC2)
  a fatty acyl-[ACP] + malonyl-[ACP] + H(+) = a 3-oxoacyl-[ACP] + holo-[ACP] + CO2 [RHEA:22836]
  (9Z)-hexadecenoyl-[ACP] + malonyl-[ACP] + H(+) = 3-oxo-(11Z)-octadecenoyl-[ACP] + holo-[ACP] + CO2 [RHEA:55040]
Other members. Genes: acpP (C7S10_21010, A0A2R7YSD9)
